L-phenylalanine biosynthesis in Affinibrenneria salicis

Class: Amino-acid biosynthesis. Proteins placed by automatic annotation (unreviewed entries).

Sub-pathway: phenylpyruvate from prephenate
Step 1 of 1: prephenate dehydratase (EC 4.2.1.51); chorismate mutase (EC 5.4.99.5). Genes: pheA (FJU30_22880, A0A5J5FT28)
  prephenate + H(+) = 3-phenylpyruvate + CO2 + H2O [RHEA:21648]
  chorismate = prephenate [RHEA:13897]
